Tetrahydromonapterin Biosynthesis (SMP0471991)

Organism: Vibrio fluvialis PG41
Category: Metabolite Pathway / Metabolic
Propagated by homology from SMP0002057

Genes in the diagram:
folE, L910_2839, L910_2914

Compounds and other labels in the diagram:
7,8-dihydroneopterin 3'-triphosphate; Dihydromethysticin; Dihydromonapterin-triphosphate; Formic acid; Guanosine triphosphate; Hydrogen Ion; NADP; NADPH; Phosphate; Tetrahydromonapterin; Water

Description:
This pathway demonstrates the biosynthesis of tetrahydromonapterin in E.coli. However, it is still unclear about biological role of tetrahydromonapterin. GTP cyclohydrolase 1 generates formic acid and 7,8-dihydroneopterin 3'-triphosphate with cofactor GTP and water. 7,8-dihydroneopterin 3'-triphosphate is converted to dihydromonapterin-triphosphate by d-erythro-7,8-dihydroneopterin triphosphate epimerase (folX). Later, dihydromonapterin-triphosphate is hydroxylated to dihydromethysticin, and eventually form tetrahydromonapterin via dihydromonapterin reductase (folM) with cofactor NADPH.